monoacylsucrose biosynthesis (Solanum)

Organism: Solanum lycopersicum
Source: TomatoCyc table of 20230103 (computationally predicted pathway/genome database)

Reactions in order:
1. sucrose + isobutanoyl-CoA => 4-(isobutanoyl)sucrose + coenzyme A (EC 2.3.1.-; RXN18C3-24)
   enzyme: sucrose 4-O-isobutyryltransferase, encoded by ASAT1
2. sucrose + isovaleryl-CoA => 4-(3-methylbutanoyl)sucrose + coenzyme A (EC 2.3.1.-; RXN18C3-25)
   enzyme: sucrose 4-O-isovaleryltransferase, encoded by ASAT1
3. sucrose + 2-methylbutanoyl-CoA => 4-(2-methylbutanoyl)sucrose + coenzyme A (EC 2.3.1.-; RXN18C3-26)
   enzyme: sucrose 4-O-2-methyl-butyryltransferase, encoded by ASAT1
4. sucrose + decanoyl-CoA => 4-decanoylsucrose + coenzyme A (EC 2.3.1.-; RXN18C3-27)
   enzyme: sucrose 4-O-decanoyltransferase, encoded by ASAT1
5. sucrose + lauroyl-CoA => 4-dodecanoylsucrose + coenzyme A (EC 2.3.1.-; RXN18C3-28)
   enzyme: sucrose 4-O-lauroyltransferase, encoded by ASAT1

Genes (1): ASAT1

Identifier: PWY18C3-8
Pathway class: Acylsugar biosynthesis
Part of: superpathway of acylsucrose biosynthesis (cultivated tomato)
Linked pathways: 4-(3-methylbutanoyl)sucrose -> diacylsucrose biosynthesis (Solanum); sucrose -> sucrose biosynthesis II -> sucrose biosynthesis I (from photosynthesis)
Expected taxonomic range: Solanaceae
Expected taxonomic range: Solanaceae
References: PMID 11607435, 2652002, 21068365, 21518882, 3138948, 16664099, 20113441, 23054567, 24772058, 25862303, 26715757, 16616872

Summary (from the reference record of this pathway):
Acylsugars such as acylglucose [PMID 11607435] and acylsucrose metabolites (this pathway and summarized in superpathway of acylsucrose biosynthesis (cultivated tomato)) are produced in glandular trichomes of and confined to plants of the Solanaceae family [PMID 2652002]. Acylsugars have been demonstrated to act as broad-spectrum insecticides, interact with phytohormones to fend off aphids and whiteflies [PMID 21068365], and interfere with feeding behaviors of the peach aphid and larvae from major pests (beet armyworm, corn earworm) of cultivated tomatoes. Remarkably, acylsugars are also often first food for pest larvae which then emit distinctive volatiles allowing predators of those larvae to locate their prey [PMID 21518882]. In addition, acylsugars have commercial value as unobjectionable additives to food, cosmetics and pharmaceutical products. Specific glandular trichomes found in the nightshade family have been the focus of research for some time because of their ability to produce and excrete specialized metabolites involved in defense and signaling pathways [PMID 3138948, 16664099]. The wide occurrence and diversity of acylsucrose and acylglucose compounds is typifying for the genus Solanum [PMID 20113441] and has promoted the elucidation of underlying pathways and genes by generating ingression lines with species possessing acylsugars of unique acylation patterns [PMID 24772058]. The broad variability of acylated sucrose is particularly obvious in wild species of Solanum (see acylsucrose biosynthesis (Solanum pennellii) and acylsucrose biosynthesis (Solanum habrochaites)) and appears to be associated with geographical locations [PMID 23054567]. The high variability of acyl groups on either the pyranose or furanose moiety of the sucrose scaffold appears to result from the biosyntheses of branched-chain amino acid pathways that give rise to the respective acyl-donors [PMID 2318213, 12687369, 18931142, 25986128]. The catalyzing enzymes for the versatile decoration of acylsucrose metabolites found in the Solaneceae family are BAHD acyltransferases [PMID 16616872] which have undergone structural changes resulting in genetic variations which accept and process various acyl groups of varying length as suitable substrates at specific ring positions [PMID 25862303] (see triacylsucrose biosynthesis (Solanum)). The formation of monoacylated sucrose metabolites (this pathway) is the first step in the biosynthetic path towards tri- and tetraacyl sucroses (see tetraacylsucrose biosynthesis (Solanum)) usually found in cultivated tomatoes [PMID 24772058]. A functional genomics approach was used to identify genes encoding for potential acyltransferases of the BAHD family in Solanum lycopersicum and Solanum pennellii. Metabolic profiling of RNAi silenced Solanum lycopersicum plants indicated the gene ASAT1 (Solyc12g006330) as the acyltransferase involved in the first acylation step because no acylsucrose intermediates usually decorated with up to four acyl-groups have been detected in those RNAi silenced plants [PMID 26715757]. The use of transformed (RNAi) Solanum lycopersicum plants and biochemical assays confirmed that ASAT1 encoded for an acyltransferase that catalyzed the first acylation of sucrose with a variety of acyl-CoA's. It was shown that ASAT1 of Solanum lycopersicum and its ortholog in Solanum pennellii was able to monoacylate sucrose at the 4-position of the pyranose ring with isobutanoyl-CoA to form sucrose-4-isobutanoate, with isovaleryl-CoA forming sucrose-4-isovalerate, with 2-methylbutanoyl-CoA generating sucrose-4-(2-methyl)butanoate, using decanoyl-CoA to form sucrose-4-decanoate and finally utilizing lauroyl-CoA to form sucrose mono-4-lauroate. The latter, i.e. lauroyl-CoA was also found to inhibit the acylation reaction with increasing substrate concentration [PMID 26715757].
